KBase model GCF_001278035.1: beta-Alanine metabolism
Organism: Sphingopyxis sp. 113P3
5 reactions and 28 genes.
The model file names no subsystems; reactions are grouped by the subsystem or pathway that their identifiers have in BiGG, VMH, KEGG or MetaCyc, so a group may be only a fragment of its pathway.

reaction | equation | compartment | EC | gene rule | PMID
3-Oxopropanoate:NAD+ oxidoreductase (decarboxylating, CoA-acetylating) | NAD + CoA + 3-Oxopropanoate <=> NADH + CO2 + Acetyl-CoA | cytosol | 1.2.1.18, 1.2.1.27 | LH20_RS18405 and LH20_RS10505 | -
L-Alanine:3-oxopropanoate aminotransferase | L-Alanine + 3-Oxopropanoate <=> Pyruvate + beta-Alanine | cytosol | 2.6.1.18 | LH20_RS10220 | -
3-aminopropanal:NAD+ oxidoreductase | NADH + 2 H+ + beta-Alanine <=> H2O + NAD + 3-Aminopropanal | cytosol | 1.2.1.-, 1.2.1.19, 1.2.1.3 | LH20_RS18875 and LH20_RS14515 and LH20_RS08350 and LH20_RS04825 and LH20_RS07905 and LH20_RS19200 and LH20_RS19285 | -
(R)-Pantoate:beta-alanine ligase (AMP-forming) | ATP + beta-Alanine + Pantoate => PPi + AMP + 2 H+ + PAN | cytosol | 6.3.2.1 | LH20_RS20930 | -
3-Hydroxypropionyl-CoA hydro-lyase | 3-Hydroxypropanoyl-CoA <=> H2O + Acrylyl-CoA | cytosol | 4.2.1.116, 4.2.1.17 | LH20_RS00860 and LH20_RS19120 and LH20_RS08100 and LH20_RS00790 and LH20_RS18360 and LH20_RS08445 and LH20_RS19175 and LH20_RS13820 and LH20_RS14630 and LH20_RS19035 and LH20_RS12470 and LH20_RS16170 and LH20_RS08440 and LH20_RS03530 and LH20_RS18990 and LH20_RS01410 and LH20_RS09565 | -

Genes: LH20_RS18405, LH20_RS10505, LH20_RS10220, LH20_RS00860, LH20_RS19120, LH20_RS08100, LH20_RS00790, LH20_RS18360, LH20_RS08445, LH20_RS19175, LH20_RS13820, LH20_RS14630, LH20_RS19035, LH20_RS12470, LH20_RS16170, LH20_RS08440, LH20_RS03530, LH20_RS18990, LH20_RS01410, LH20_RS09565, LH20_RS18875, LH20_RS14515, LH20_RS08350, LH20_RS04825, LH20_RS07905, LH20_RS19200, LH20_RS19285, LH20_RS20930